GDP-L-fucose biosynthesis via de novo pathway in Prochlorococcus marinus subsp. marinus str. CCMP1375

Class: Nucleotide-sugar biosynthesis. Proteins placed by automatic annotation (unreviewed entries).

Sub-pathway: GDP-L-fucose from GDP-alpha-D-mannose
Step 2 of 2: GDP-L-fucose synthase (EC 1.1.1.271). Genes: wcaG (Pro_0064, Q7VEE9)
  GDP-beta-L-fucose + NADP(+) = GDP-4-dehydro-alpha-D-rhamnose + NADPH + H(+) [RHEA:18885]
